O-Antigen repeat unit biosynthesis - Amphibacillus xylanus
KEGG pathway axl00542
Organism: Amphibacillus xylanus (Prokaryotes > Bacteria > Bacilli > Amphibacillus)
Genes are placed on KEGG's reference pathway by orthology. The organism may not use every step.
Class: Metabolism > Glycan biosynthesis and metabolism

O-antigen is a repetitive glycan polymer synthesized as the most variable part in the lipopolysaccharide (LPS) biosynthesis (map00541). Structural diversity of O-antigen repeat units results from genetic diversity as summarized here for completely sequenced Escherichia coli genomes, many of which are for pathogenic strains.

Genes:
  tagO (AXY_20300): UDP-N-acetylglucosamine--undecaprenyl-phosphate N-acetylglucosamine-1-phosphate transferase [K02851; EC 2.7.8.33, 2.7.8.35]
